A KEGG organism pathway
Organism: Rickettsia prowazekii Dachau (Prokaryotes > Bacteria > Alphaproteobacteria > Rickettsia)
The steps and any description are KEGG's general ones. This genome's genes are matched to them by orthology.

Reactions
* Cys-Gly => Glycine + L-Cysteine. Cys-Gly + H2O <=> L-Cysteine + Glycine (R00899, EC 3.4.11.1). Catalysed by leucyl aminopeptidase: MA3_00690.
* RX + Glutathione => R-S-Glutathione. RX + Glutathione <=> Halide + R-S-Glutathione (R03522, EC 2.5.1.18). Catalysed by glutathione S-transferase: MA3_02395.
* R-S-Cysteinylglycine => S-Substituted L-cysteine + Glycine. R-S-Cysteinylglycine + H2O <=> S-Substituted L-cysteine + Glycine (R04951, EC 3.4.11.1). Catalysed by leucyl aminopeptidase: MA3_00690.

Compounds on the reference map, across all species
NADPH; NADP+; Acetyl-CoA; L-Glutamate; Glycine; Glutathione; Ascorbate; L-Ornithine; L-Cysteine; Glutathione disulfide; Putrescine; L-Amino acid; Spermidine; gamma-L-Glutamyl-L-cysteine; Spermine; RX; Cys-Gly; Cadaverine; 5-Oxoproline; Trypanothione; R-S-Glutathione; Trypanothione disulfide; Bis-gamma-glutamylcystine; (5-L-Glutamyl)-L-amino acid; Dehydroascorbate; S-Substituted L-cysteine; S-Substituted N-acetyl-L-cysteine; R-S-Cysteinylglycine; Glutathionylspermidine; Glutathionylspermine; Bis(glutathionyl)spermine; Bis(glutathionyl)spermine disulfide; Aminopropylcadaverine; Glutathionylaminopropylcadaverine; Homotrypanothione; Homotrypanothione disulfide; Tryparedoxin; Tryparedoxin disulfide

The pathway described above: Glutathione metabolism - Rickettsia prowazekii Dachau
KEGG pathway rpz00480
Class: Metabolism > Metabolism of other amino acids

Related pathways
* Arginine biosynthesis; Alanine, aspartate and glutamate metabolism; Cysteine and methionine metabolism; Taurine and hypotaurine metabolism; Cyanoamino acid metabolism
